A KEGG organism pathway
Organism: Rhodophyticola porphyridii (Prokaryotes > Bacteria > Alphaproteobacteria > Rhodophyticola)
The steps and any description are KEGG's general ones. This genome's genes are matched to them by orthology.
Only part of this genome's gene assignments is listed here.

Reaction sequence 1 (genes listed for only part of it):
(1) L-Methionine => S-Adenosyl-L-methionine. Orthophosphate + Diphosphate + S-Adenosyl-L-methionine <=> ATP + L-Methionine + H2O (R00177, EC 2.5.1.6). Catalysed by S-adenosylmethionine synthetase: metK (ABWH90_12705).
(2) S-Adenosyl-L-methionine => S-Adenosyl-L-homocysteine. Reaction R04858.
(3) S-Adenosyl-L-homocysteine => L-Homocysteine. S-Adenosyl-L-homocysteine + H2O <=> Adenosine + L-Homocysteine (R00192, EC 3.13.2.1). Catalysed by adenosylhomocysteinase: ahcY (ABWH90_15710).
(4) L-Serine + L-Homocysteine => L-Cystathionine. Reaction R01290.

Further reactions:
- S-Adenosyl-L-methionine => S-Adenosylmethioninamine. S-Adenosyl-L-methionine + H+ <=> S-Adenosylmethioninamine + CO2 (R00178, EC 4.1.1.50). Catalysed by S-adenosylmethionine decarboxylase: speD (ABWH90_06065).
- 5'-Methylthioadenosine => S-Methyl-5-thio-D-ribose 1-phosphate. 5'-Methylthioadenosine + Orthophosphate <=> Adenine + S-Methyl-5-thio-D-ribose 1-phosphate (R01402, EC 2.4.2.28). Catalysed by 5'-methylthioadenosine phosphorylase: ABWH90_02990.
- 4-Phospho-L-aspartate => L-Aspartate 4-semialdehyde. L-Aspartate 4-semialdehyde + Orthophosphate + NADP+ <=> 4-Phospho-L-aspartate + NADPH + H+ (R02291, EC 1.2.1.11). Catalysed by aspartate-semialdehyde dehydrogenase: ABWH90_17780.
- L-Homoserine <=> O-Succinyl-L-homoserine. Succinyl-CoA + L-Homoserine <=> CoA + O-Succinyl-L-homoserine (R01777, EC 2.3.1.46). Catalysed by homoserine O-succinyltransferase/O-acetyltransferase: metA (ABWH90_07860).
- L-Serine <=> O-Acetyl-L-serine. L-Serine + Acetyl-CoA <=> O-Acetyl-L-serine + CoA (R00586, EC 2.3.1.30). Catalysed by serine O-acetyltransferase: cysE (ABWH90_09875).
- L-Homoserine => O-Acetyl-L-homoserine. Acetyl-CoA + L-Homoserine <=> CoA + O-Acetyl-L-homoserine (R01776, EC 2.3.1.31). Catalysed by homoserine O-succinyltransferase/O-acetyltransferase: metA.
- O-Succinyl-L-homoserine => L-Homocysteine. O-Succinyl-L-homoserine + Hydrogen sulfide <=> L-Homocysteine + Succinate (R01288, EC 2.5.1.-). Catalysed by O-succinylhomoserine sulfhydrylase: metZ (ABWH90_04665).
- Mercaptopyruvate => Pyruvate. Mercaptopyruvate + Thioredoxin <=> Hydrogen sulfide + Pyruvate + Thioredoxin disulfide (R03105, EC 2.8.1.2). Catalysed by thiosulfate/3-mercaptopyruvate sulfurtransferase: sseA (ABWH90_18385).
- 3-Phosphonooxypyruvate <=> 3-Phospho-D-glycerate. 3-Phospho-D-glycerate + NAD+ <=> 3-Phosphonooxypyruvate + NADH + H+ (R01513, EC 1.1.1.95). Catalysed by D-3-phosphoglycerate dehydrogenase / 2-oxoglutarate reductase: serA (ABWH90_16705).
- (2R)-3-Sulfolactate <=> 3-Sulfopyruvate. (2R)-3-Sulfolactate + NAD+ <=> 3-Sulfopyruvate + NADH + H+ (R07136, EC 1.1.1.37). Catalysed by malate dehydrogenase: mdh (ABWH90_12895).

The pathway described above: Cysteine and methionine metabolism - Rhodophyticola porphyridii
KEGG pathway rpoh00270
Class: Metabolism > Amino acid metabolism

Cysteine and methionine are sulfur-containing amino acids. Cysteine is synthesized from serine through different pathways in different organism groups. In bacteria and plants, cysteine is converted from serine (via acetylserine) by transfer of hydrogen sulfide. In animals, methionine-derived homocysteine is used as sulfur source and its condensation product with serine (cystathionine) is converted to cysteine. Cysteine is metabolized to pyruvate in multiple routes. Methionine is an essential amino acid, which animals cannot synthesize. In bacteria and plants, methionine is synthesized from aspartate. S-Adenosylmethionine (SAM), synthesized from methionine and ATP, is a methyl group donor in many important transfer reactions including DNA methylation for regulation of gene expression. SAM may also be used to regenerate methionine in the methionine salvage pathway.

Modules complete in this genome:
- Cysteine biosynthesis, serine => cysteine (M00021)
